Nutrient uptake > nitrogen assimilation > nitrate uptake system > transcriptional repressor (NIGT)
Beta vulgaris, MapMan bin assignment (PLAZA 5.0)

Identifier: 25.1.2.3
Parent bin: Nutrient uptake > nitrogen assimilation > nitrate uptake system

Genes assigned to this bin (1):
- EL10Ac6g14468
